A KEGG organism pathway
Organism: Thauera chlorobenzoica (Prokaryotes > Bacteria > Betaproteobacteria > Thauera)
Projected from a reference pathway through KEGG orthologs, so not all of it need apply to this organism.

[Reaction sequence 1 (genes listed for only part of it)]
(1) Tetrahydrofolate <=> 5,10-Methylenetetrahydrofolate. 5,10-Methylenetetrahydrofolate + Glycine + H2O <=> Tetrahydrofolate + L-Serine (R00945, EC 2.1.2.1). Catalysed by glycine hydroxymethyltransferase: Tchl_3309.
(2) 5,10-Methylenetetrahydrofolate <=> 5,10-Methenyltetrahydrofolate. 5,10-Methylenetetrahydrofolate + NADP+ <=> 5,10-Methenyltetrahydrofolate + NADPH (R01220, EC 1.5.1.5). Catalysed by methylenetetrahydrofolate dehydrogenase (NADP+) / methenyltetrahydrofolate cyclohydrolase: Tchl_3123.
(3) 5,10-Methenyltetrahydrofolate <=> 10-Formyltetrahydrofolate. 5,10-Methenyltetrahydrofolate + H2O <=> 10-Formyltetrahydrofolate + H+ (R01655, EC 3.5.4.9). Catalysed by methylenetetrahydrofolate dehydrogenase (NADP+) / methenyltetrahydrofolate cyclohydrolase: Tchl_3123.
(4) 10-Formyltetrahydrofolate <=> Tetrahydrofolate. Reaction R00943. No gene is listed for this step.

[Further reactions]
  5-Methyltetrahydrofolate <=> Tetrahydrofolate. 5-Methyltetrahydrofolate + L-Homocysteine <=> Tetrahydrofolate + L-Methionine (R00946, EC 2.1.1.13). Catalysed by 5-methyltetrahydrofolate--homocysteine methyltransferase: Tchl_2708, Tchl_1383.
  Tetrahydrofolate <=> 5,10-Methylenetetrahydrofolate. [Protein]-S8-aminomethyldihydrolipoyllysine + Tetrahydrofolate <=> Dihydrolipoylprotein + 5,10-Methylenetetrahydrofolate + Ammonia (R04125, EC 2.1.2.10). Catalysed by glycine cleavage system T protein (aminomethyltransferase): Tchl_3048.
  5,10-Methylenetetrahydrofolate <=> Dihydrofolate. dUMP + 5,10-Methylenetetrahydrofolate <=> Dihydrofolate + dTMP (R02101, EC 2.1.1.45). Catalysed by thymidylate synthase: Tchl_1846.
  Dihydrofolate <=> Tetrahydrofolate. Tetrahydrofolate + NAD+ <=> Dihydrofolate + NADH + H+ (R00936, EC 1.5.1.3). Catalysed by dihydrofolate reductase: Tchl_1845.
  Dihydrofolate <=> Tetrahydrofolate. Tetrahydrofolate + NADP+ <=> Dihydrofolate + NADPH + H+ (R00939, EC 1.5.1.3). Catalysed by dihydrofolate reductase: Tchl_1845.
  5,10-Methylenetetrahydrofolate => 5-Methyltetrahydrofolate. 5-Methyltetrahydrofolate + NAD+ <=> 5,10-Methylenetetrahydrofolate + NADH + H+ (R07168, EC 1.5.1.54). Catalysed by methylenetetrahydrofolate reductase (NADH): Tchl_0459, Tchl_2703.
  5,10-Methenyltetrahydrofolate => Folinic acid. Folinic acid <=> 5,10-Methenyltetrahydrofolate + H2O (R02300, EC 2.1.2.10). Catalysed by glycine cleavage system T protein (aminomethyltransferase): Tchl_3048.
  5,10-Methenyltetrahydrofolate => Tetrahydrofolate. 5'-Phosphoribosylglycinamide + 5,10-Methenyltetrahydrofolate + H2O <=> 5'-Phosphoribosyl-N-formylglycinamide + Tetrahydrofolate (R04326, EC 2.1.2.2). Catalysed by phosphoribosylglycinamide formyltransferase 1: Tchl_1045.
  10-Formyltetrahydrofolate => Tetrahydrofolate. 10-Formyltetrahydrofolate + H2O <=> Formate + Tetrahydrofolate (R00944, EC 3.5.1.10). Catalysed by formyltetrahydrofolate deformylase: Tchl_1365.
  10-Formyltetrahydrofolate => Tetrahydrofolate. L-Methionyl-tRNA + 10-Formyltetrahydrofolate <=> Tetrahydrofolate + N-Formylmethionyl-tRNA (R03940, EC 2.1.2.9). Catalysed by methionyl-tRNA formyltransferase: Tchl_0080.
  10-Formyltetrahydrofolate <=> Tetrahydrofolate. 10-Formyltetrahydrofolate + 5'-Phosphoribosylglycinamide <=> Tetrahydrofolate + 5'-Phosphoribosyl-N-formylglycinamide (R04325, EC 2.1.2.2). Catalysed by phosphoribosylglycinamide formyltransferase 1: Tchl_1045.
  10-Formyltetrahydrofolate <=> Tetrahydrofolate. 10-Formyltetrahydrofolate + 1-(5'-Phosphoribosyl)-5-amino-4-imidazolecarboxamide <=> Tetrahydrofolate + 1-(5'-Phosphoribosyl)-5-formamido-4-imidazolecarboxamide (R04560, EC 2.1.2.3). Catalysed by phosphoribosylaminoimidazolecarboxamide formyltransferase / IMP cyclohydrolase: Tchl_1836.
  Folate => Tetrahydrofolate. Tetrahydrofolate + 2 NAD+ <=> Folate + 2 NADH + 2 H+ (R00937, EC 1.5.1.3). Catalysed by dihydrofolate reductase: Tchl_1845.
  Folate => Tetrahydrofolate. Tetrahydrofolate + 2 NADP+ <=> Folate + 2 NADPH + 2 H+ (R00940, EC 1.5.1.3). Catalysed by dihydrofolate reductase: Tchl_1845.
  Folate <=> Dihydrofolate. Dihydrofolate + NAD+ <=> Folate + NADH + H+ (R02235, EC 1.5.1.3). Catalysed by dihydrofolate reductase: Tchl_1845.
  Folate <=> Dihydrofolate. Dihydrofolate + NADP+ <=> Folate + NADPH + H+ (R02236, EC 1.5.1.3). Catalysed by dihydrofolate reductase: Tchl_1845.

The pathway described above: One carbon pool by folate - Thauera chlorobenzoica
KEGG pathway tcl00670
Class: Metabolism > Metabolism of cofactors and vitamins

[Modules complete in this genome]
  Glycine cleavage system (M00621)
